Lipid metabolism > glycerolipid biosynthesis > phosphatidate > endoplasmic reticulum phosphatidate biosynthesis > NAD-dependent glycerol-3-phosphate dehydrogenase
Glycine max, MapMan bin assignment (PLAZA 5.0)

Identifier: 5.2.1.2.1
Parent bin: Lipid metabolism > glycerolipid biosynthesis > phosphatidate > endoplasmic reticulum phosphatidate biosynthesis

Genes assigned to this bin (6):
LOC100810871, LOC100807558, LOC100797552, LOC100796897, LOC100781512, LOC100794592
